# Phytohormone action > brassinosteroid > perception and signal transduction > receptor complex

Organism: Arabidopsis thaliana
Source: MapMan bin assignment (PLAZA 5.0)

Phytohormone action > brassinosteroid > perception and signal transduction > receptor complex > receptor protein kinase (BRI/BRL) (4):
BRL2, BRL1, BRI1, BRL3

Phytohormone action > brassinosteroid > perception and signal transduction > receptor complex > co-receptor protein kinase (BAK/SERK) (5):
SERK1, SERK4, SERK5, SERK2, BAK1

Phytohormone action > brassinosteroid > perception and signal transduction > receptor complex > receptor kinase inhibitor (BKI) (1):
BKI1

Phytohormone action > brassinosteroid > perception and signal transduction > receptor complex > signalling protein kinase (BSK) (12):
BSK1 BSK10 BSK11 BSK2 BSK3 BSK4 BSK5 BSK6 BSK7 BSK8 BSK9 SSP

Identifier: 11.3.2.1
Parent bin: Phytohormone action > brassinosteroid > perception and signal transduction
Child terms with annotated genes: Phytohormone action > brassinosteroid > perception and signal transduction > receptor complex > receptor protein kinase (BRI/BRL) (4); Phytohormone action > brassinosteroid > perception and signal transduction > receptor complex > co-receptor protein kinase (BAK/SERK) (5); Phytohormone action > brassinosteroid > perception and signal transduction > receptor complex > receptor kinase inhibitor (BKI) (1); Phytohormone action > brassinosteroid > perception and signal transduction > receptor complex > signalling protein kinase (BSK) (12)
